A KEGG organism pathway
Organism: Colius striatus (speckled mousebird) (Eukaryotes > Animals > Birds > other Telluraves)
Derived from the reference map by orthology, which does not show that the pathway is active here.

Reaction sequence 1:
1) GTP => (8S)-3',8-Cyclo-7,8-dihydroguanosine 5'-triphosphate. GTP + S-Adenosyl-L-methionine + Reduced acceptor <=> (8S)-3',8-Cyclo-7,8-dihydroguanosine 5'-triphosphate + 5'-Deoxyadenosine + L-Methionine + Acceptor (R09394, EC 4.1.99.22). Catalysed by GTP 3',8-cyclase / cyclic pyranopterin monophosphate synthase: MOCS1 (104561094).
2) (8S)-3',8-Cyclo-7,8-dihydroguanosine 5'-triphosphate => Precursor Z. (8S)-3',8-Cyclo-7,8-dihydroguanosine 5'-triphosphate + H2O <=> Precursor Z + Diphosphate (R11372, EC 4.6.1.17). Catalysed by GTP 3',8-cyclase / cyclic pyranopterin monophosphate synthase: MOCS1.
3) Precursor Z => Molybdopterin. Precursor Z + 2 Thiocarboxy-[sulfur-carrier protein] <=> Molybdopterin + 2 Sulfur-carrier protein (R09395, EC 2.8.1.12). Catalysed by molybdopterin synthase catalytic subunit: 104551692.
4) Molybdopterin => Adenylated molybdopterin. ATP + Molybdopterin <=> Diphosphate + Adenylated molybdopterin (R09726, EC 2.7.7.75). Catalysed by gephyrin: GPHN (104558743).
5) Adenylated molybdopterin => Molybdoenzyme molybdenum cofactor. Adenylated molybdopterin + Molybdate <=> Molybdoenzyme molybdenum cofactor + AMP + H2O (R09735, EC 2.10.1.1). Catalysed by gephyrin: GPHN.

Further reactions:
* Dihydrofolate <=> Tetrahydrofolate. Tetrahydrofolate + NAD+ <=> Dihydrofolate + NADH + H+ (R00936, EC 1.5.1.3). Catalysed by dihydrofolate reductase: DHFR (104553073).
* Dihydrofolate <=> Tetrahydrofolate. Tetrahydrofolate + NADP+ <=> Dihydrofolate + NADPH + H+ (R00939, EC 1.5.1.3). Catalysed by dihydrofolate reductase: DHFR.
* 7,8-Dihydroneopterin 3'-triphosphate => 6-Carboxy-5,6,7,8-tetrahydropterin. 7,8-Dihydroneopterin 3'-triphosphate + H2O <=> 6-Carboxy-5,6,7,8-tetrahydropterin + Acetaldehyde + Triphosphate (R09959, EC 4.1.2.50). Catalysed by 6-pyruvoyltetrahydropterin/6-carboxytetrahydropterin synthase: PTS (104550885).
* 7,8-Dihydroneopterin 3'-triphosphate => 6-Pyruvoyltetrahydropterin. 7,8-Dihydroneopterin 3'-triphosphate <=> 6-Pyruvoyltetrahydropterin + Triphosphate (R04286, EC 4.2.3.12). Catalysed by 6-pyruvoyltetrahydropterin/6-carboxytetrahydropterin synthase: PTS.
* Dihydrofolate <=> Folate. Dihydrofolate + NAD+ <=> Folate + NADH + H+ (R02235, EC 1.5.1.3). Catalysed by dihydrofolate reductase: DHFR.
* Folate => Tetrahydrofolate. Tetrahydrofolate + 2 NAD+ <=> Folate + 2 NADH + 2 H+ (R00937, EC 1.5.1.3). Catalysed by dihydrofolate reductase: DHFR.
* Folate => Tetrahydrofolate. Tetrahydrofolate + 2 NADP+ <=> Folate + 2 NADPH + 2 H+ (R00940, EC 1.5.1.3). Catalysed by dihydrofolate reductase: DHFR.
* Dihydrofolate <=> Folate. Dihydrofolate + NADP+ <=> Folate + NADPH + H+ (R02236, EC 1.5.1.3). Catalysed by dihydrofolate reductase: DHFR.
* 6-Pyruvoyltetrahydropterin => 6-Lactoyl-5,6,7,8-tetrahydropterin. 6-Lactoyl-5,6,7,8-tetrahydropterin + NADP+ <=> 6-Pyruvoyltetrahydropterin + NADPH + H+ (R04285, EC 1.1.1.184, 1.1.1.21). Catalysed by aldehyde reductase: 104549638, 104549971; carbonyl reductase 1: CBR1 (104559931).
* Tetrahydrobiopterin => 4a-Hydroxytetrahydrobiopterin. L-Phenylalanine + Tetrahydrobiopterin + Oxygen <=> L-Tyrosine + 4a-Hydroxytetrahydrobiopterin (R07211, EC 1.14.16.1). Catalysed by phenylalanine-4-hydroxylase: PAH (104553486).
* 4a-Hydroxytetrahydrobiopterin => Dihydrobiopterin. 4a-Hydroxytetrahydrobiopterin <=> Dihydrobiopterin + H2O (R04734, EC 4.2.1.96). Catalysed by 4a-hydroxytetrahydrobiopterin dehydratase: PCBD1 (104559878), PCBD2 (104563807).
* Dihydrobiopterin <=> Tetrahydrobiopterin. Dihydrobiopterin + NADH + H+ <=> Tetrahydrobiopterin + NAD+ (R01793, EC 1.5.1.34). Catalysed by dihydropteridine reductase: QDPR (104560867).
* Tetrahydrobiopterin => 4a-Hydroxytetrahydrobiopterin. L-Tyrosine + Tetrahydrobiopterin + Oxygen <=> 3,4-Dihydroxy-L-phenylalanine + 4a-Hydroxytetrahydrobiopterin (R07212, EC 1.14.16.2). Catalysed by tyrosine 3-monooxygenase: 104553490, TH (104556074).
* Tetrahydrobiopterin => 4a-Hydroxytetrahydrobiopterin. L-Tryptophan + Tetrahydrobiopterin + Oxygen <=> 5-Hydroxy-L-tryptophan + 4a-Hydroxytetrahydrobiopterin (R07213, EC 1.14.16.4). Catalysed by tryptophan 5-monooxygenase: TPH1 (104557256), TPH2 (104560164).
* Dihydrobiopterin <=> Tetrahydrobiopterin. Dihydrobiopterin + NADPH + H+ <=> Tetrahydrobiopterin + NADP+ (R01794, EC 1.5.1.34). Catalysed by dihydropteridine reductase: QDPR.
* 7,8-Dihydrobiopterin => Tetrahydrobiopterin. Tetrahydrobiopterin + NADP+ <=> 7,8-Dihydrobiopterin + NADPH + H+ (R11765, EC 1.5.1.3). Catalysed by dihydrofolate reductase: DHFR.
* Sepiapterin => 7,8-Dihydrobiopterin. 7,8-Dihydrobiopterin + NADP+ <=> Sepiapterin + NADPH + H+ (R02975, EC 1.1.1.184). Catalysed by carbonyl reductase 1: CBR1.
* 6-(1'-Hydroxy-2'-oxopropyl)-tetrahydropterin => Tetrahydrobiopterin. Tetrahydrobiopterin + NADP+ <=> 6-(1'-Hydroxy-2'-oxopropyl)-tetrahydropterin + NADPH + H+ (R11764, EC 1.1.1.21). Catalysed by aldehyde reductase: 104549638, 104549971.
* Molybdoenzyme molybdenum cofactor => Thio-molybdenum cofactor. Molybdoenzyme molybdenum cofactor + L-Cysteine + Reduced acceptor + H+ <=> Thio-molybdenum cofactor + L-Alanine + H2O + Acceptor (R11583, EC 2.8.1.9). Catalysed by molybdenum cofactor sulfurtransferase: MOCOS (104559536).
* THF-polyglutamate => Tetrahydrofolate. THF-polyglutamate + (n-1) H2O <=> Tetrahydrofolate + (n-1) L-Glutamate (R04242, EC 3.4.19.9). Catalysed by gamma-glutamyl hydrolase: GGH (104556310).

Name of this pathway: Folate biosynthesis - Colius striatus (speckled mousebird)
KEGG pathway csti00790
Class: Metabolism > Metabolism of cofactors and vitamins

Modules complete in this genome:
* Molybdenum cofactor biosynthesis, GTP => molybdenum cofactor (M00880)
